Organism: Candidatus Chloroploca asiatica. Proteins placed by automatic annotation (unreviewed entries).

Member: galactokinase (EC 2.7.1.6). Genes: galK (A9Q02_04385, A0A2H3L3H5)
  alpha-D-galactose + ATP = alpha-D-galactose 1-phosphate + ADP + H(+) [RHEA:13553]
Member: UDP-glucose--hexose-1-phosphate uridylyltransferase (EC 2.7.7.12). Genes: A9Q02_14300 (A0A2H3KLK8)
  alpha-D-galactose 1-phosphate + UDP-alpha-D-glucose = alpha-D-glucose 1-phosphate + UDP-alpha-D-galactose [RHEA:13989]
Member: UDP-glucose 4-epimerase (EC 5.1.3.2). Genes: A9Q02_18655 (A0A2H3KQC8)
  UDP-alpha-D-glucose = UDP-alpha-D-galactose [RHEA:22168]
Other members. Genes: A9Q02_08350 (A0A2H3KR39)

Pathway: galactose metabolism (carbohydrate metabolism) in Candidatus Chloroploca asiatica.
